Pentose and glucuronate interconversion in Elizabethkingia occulta

Class: Carbohydrate metabolism. Proteins placed by automatic annotation (unreviewed entries).

Member: glucuronate isomerase (EC 5.3.1.12). Genes: uxaC (BAZ10_03435, A0A1T3MKX6)
  D-glucuronate = D-fructuronate [RHEA:13049]
  aldehydo-D-galacturonate = keto-D-tagaturonate [RHEA:27702]
Member: mannonate dehydratase (EC 4.2.1.8). Genes: uxuA (BAZ10_03430, A0A1T3MKC1)
  D-mannonate = 2-dehydro-3-deoxy-D-gluconate + H2O [RHEA:20097]
